MapMan bin: Protein homeostasis > proteolysis > metallopeptidase activities
Species: Lotus japonicus
Database: MapMan bin assignment (PLAZA 5.0)
Identifier: 19.4.5
Parent bin: Protein homeostasis > proteolysis
Child terms with annotated genes: Protein homeostasis > proteolysis > metallopeptidase activities > M3-class metalloprotease (4); Protein homeostasis > proteolysis > metallopeptidase activities > M8-class metalloprotease (Leishmanolysin) (2); Protein homeostasis > proteolysis > metallopeptidase activities > M10-class metalloprotease (Matrixin) (14); Protein homeostasis > proteolysis > metallopeptidase activities > M16 families (4); Protein homeostasis > proteolysis > metallopeptidase activities > M48 families (4); Protein homeostasis > proteolysis > metallopeptidase activities > aminopeptidase activities (20); Protein homeostasis > proteolysis > metallopeptidase activities > carboxypeptidase activities (8); Protein homeostasis > proteolysis > metallopeptidase activities > FtsH endopeptidase activities (12)

Protein homeostasis > proteolysis > metallopeptidase activities > M3-class metalloprotease (4):
Lj2g0015774, Lj3g0024133, Lj3g0024543, Lj6g0014976

Protein homeostasis > proteolysis > metallopeptidase activities > M8-class metalloprotease (Leishmanolysin) (2):
Lj1g0024333, Lj5g0000532

Protein homeostasis > proteolysis > metallopeptidase activities > M10-class metalloprotease (Matrixin) (14):
Lj3g0011885, Lj2g0012859, Lj2g0007154, Lj2g0015180, Lj2g0003722, Lj2g0000827, Lj2g0011690, Lj2g0021621, Lj3g0025266, LjContig00170g0001940, Lj2g0027894, Lj2g0014593, LjContig00170g0009972, Lj2g0006574

Protein homeostasis > proteolysis > metallopeptidase activities > M16 families (4):
- Lj4g0007497
- Lj1g0001320
- Lj4g0008017
- Lj6g0006618

Protein homeostasis > proteolysis > metallopeptidase activities > M48 families (4):
Lj1g0024026, Lj1g0025061, Lj2g0010051, Lj6g0021937

Protein homeostasis > proteolysis > metallopeptidase activities > aminopeptidase activities (20):
- Lj1g0019146
- Lj5g0008233
- Lj2g0022862
- Lj3g0016196
- Lj4g0004774
- Lj1g0004712
- Lj2g0016827
- Lj6g0020499
- Lj2g0027897
- Lj5g0020912
- Lj3g0021345
- Lj5g0021606
- Lj4g0006056
- Lj3g0008560
- Lj1g0006537
- Lj1g0021442
- Lj3g0013625
- Lj3g0017643
- Lj6g0000637
- Lj3g0009661

Protein homeostasis > proteolysis > metallopeptidase activities > carboxypeptidase activities (8):
Lj1g0005535, Lj1g0018014, Lj2g0007985, Lj2g0016602, Lj2g0019532, Lj4g0002448, Lj5g0014499, Lj5g0022157

Protein homeostasis > proteolysis > metallopeptidase activities > FtsH endopeptidase activities (12):
- Lj1g0003102
- Lj1g0006399
- Lj1g0010823
- Lj1g0018306
- Lj3g0008176
- Lj3g0016271
- Lj3g0021576
- Lj3g0024502
- Lj4g0026870
- Lj6g0018697
- Lj6g0028119
- LjContig00155g0009316
